Pathway: Pentose phosphate pathway - Xenopus tropicalis (tropical clawed frog)
KEGG pathway xtr00030
Organism: Xenopus tropicalis (tropical clawed frog) (Eukaryotes > Animals > Amphibians > Anura)
Derived from the reference map by orthology, which does not show that the pathway is active here.
Class: Metabolism > Carbohydrate metabolism

The pentose phosphate pathway is a process of glucose turnover that produces NADPH as reducing equivalents and pentoses as essential parts of nucleotides. There are two different phases in the pathway. One is irreversible oxidative phase in which glucose-6P is converted to ribulose-5P by oxidative decarboxylation, and NADPH is generated. The other is reversible non-oxidative phase in which phosphorylated sugars are interconverted to generate xylulose-5P, ribulose-5P, and ribose-5P. Phosphoribosyl pyrophosphate (PRPP) formed from ribose-5P is an activated compound used in the biosynthesis of histidine and purine/pyrimidine nucleotides. This pathway map also shows the Entner-Doudoroff pathway where 6-P-gluconate is dehydrated and then cleaved into pyruvate and glyceraldehyde-3P.

## Pentose phosphate pathway (Pentose phosphate cycle) (module M00004, complete in this genome)
(1) beta-D-Glucose 6-phosphate => D-Glucono-1,5-lactone 6-phosphate. beta-D-Glucose 6-phosphate + NADP+ <=> D-Glucono-1,5-lactone 6-phosphate + NADPH + H+ (R02736, EC 1.1.1.363, 1.1.1.49). Catalysed by glucose-6-phosphate 1-dehydrogenase: g6pd (550066); hexose-6-phosphate dehydrogenase: h6pd (100127695). Alternatively: beta-D-Glucose 6-phosphate + NAD+ <=> D-Glucono-1,5-lactone 6-phosphate + NADH + H+ (R10907, EC 1.1.1.363). Catalysed by glucose-6-phosphate 1-dehydrogenase: g6pd.
(2) D-Glucono-1,5-lactone 6-phosphate => 6-Phospho-D-gluconate. D-Glucono-1,5-lactone 6-phosphate + H2O <=> 6-Phospho-D-gluconate (R02035, EC 3.1.1.31). Catalysed by 6-phosphogluconolactonase: pgls (548361); hexose-6-phosphate dehydrogenase: h6pd.
(3) 6-Phospho-D-gluconate => D-Ribulose 5-phosphate. 6-Phospho-D-gluconate + NADP+ <=> D-Ribulose 5-phosphate + CO2 + NADPH + H+ (R01528, EC 1.1.1.44). Catalysed by 6-phosphogluconate dehydrogenase: pgd (100491794). Alternatively: 6-Phospho-D-gluconate + NAD+ <=> D-Ribulose 5-phosphate + CO2 + NADH + H+ (R10221, EC 1.1.1.343). Catalysed by 6-phosphogluconate dehydrogenase: pgd.
(4) D-Ribulose 5-phosphate <=> D-Xylulose 5-phosphate (R01529, EC 5.1.3.1). Catalysed by ribulose-phosphate 3-epimerase: rpe (100158597).
(5) From the product of step 3: D-Ribulose 5-phosphate <=> D-Ribose 5-phosphate. D-Ribose 5-phosphate <=> D-Ribulose 5-phosphate (R01056, EC 5.3.1.6). Catalysed by ribose 5-phosphate isomerase A: rpia (100379778).
(6) D-Ribose 5-phosphate + D-Xylulose 5-phosphate <=> Sedoheptulose 7-phosphate + D-Glyceraldehyde 3-phosphate. Sedoheptulose 7-phosphate + D-Glyceraldehyde 3-phosphate <=> D-Ribose 5-phosphate + D-Xylulose 5-phosphate (R01641, EC 2.2.1.1). Catalysed by transketolase: tktl2 (394835), tkt (548583).
(7) Sedoheptulose 7-phosphate + D-Glyceraldehyde 3-phosphate <=> D-Erythrose 4-phosphate + D-Fructose 6-phosphate (R08575, EC 2.2.1.2). Catalysed by transaldolase: 105947067, taldo1 (549885).
(8) D-Erythrose 4-phosphate + D-Xylulose 5-phosphate <=> D-Fructose 6-phosphate + D-Glyceraldehyde 3-phosphate. D-Fructose 6-phosphate + D-Glyceraldehyde 3-phosphate <=> D-Erythrose 4-phosphate + D-Xylulose 5-phosphate (R01067, EC 2.2.1.1). Catalysed by transketolase: tktl2, tkt.
(9) D-Fructose 6-phosphate <=> alpha-D-Glucose 6-phosphate. alpha-D-Glucose 6-phosphate <=> D-Fructose 6-phosphate (R13199, EC 5.3.1.9). Catalysed by glucose-6-phosphate isomerase: gpi (496419).
(10) alpha-D-Glucose 6-phosphate <=> beta-D-Glucose 6-phosphate (R02739, EC 5.3.1.9). Catalysed by glucose-6-phosphate isomerase: gpi.

## Further reactions
* D-Fructose 6-phosphate => D-Fructose 1,6-bisphosphate. ATP + D-Fructose 6-phosphate <=> ADP + D-Fructose 1,6-bisphosphate (R00756, EC 2.7.1.11). Catalysed by 6-phosphofructokinase 1: pfkm (100216266), pfkp (394825).
* D-Fructose 1,6-bisphosphate <=> D-Glyceraldehyde 3-phosphate. D-Fructose 1,6-bisphosphate <=> Glycerone phosphate + D-Glyceraldehyde 3-phosphate (R01068, EC 4.1.2.13). Catalysed by fructose-bisphosphate aldolase, class I: aldob (394736), aldoc (407969), aldoa (448112).
* D-Ribose 5-phosphate <=> 5-Phospho-alpha-D-ribose 1-diphosphate. ATP + D-Ribose 5-phosphate <=> AMP + 5-Phospho-alpha-D-ribose 1-diphosphate (R01049, EC 2.7.6.1). Catalysed by ribose-phosphate pyrophosphokinase: prps1 (394745), prps2 (496485).
* D-Fructose 1,6-bisphosphate => D-Fructose 6-phosphate. D-Fructose 1,6-bisphosphate + H2O <=> D-Fructose 6-phosphate + Orthophosphate (R00762, EC 3.1.3.11). Catalysed by fructose-1,6-bisphosphatase I: fbp1l (100485303), 116406685, 116406747, fbp1 (394750), fbp2 (613108).
* alpha-D-Glucose 6-phosphate <=> beta-D-Fructose 6-phosphate (R02740, EC 5.3.1.9). Catalysed by glucose-6-phosphate isomerase: gpi.
* D-Gluconic acid => 6-Phospho-D-gluconate. ATP + D-Gluconic acid <=> ADP + 6-Phospho-D-gluconate (R01737, EC 2.7.1.12). Catalysed by gluconokinase: idnk (100145063).
* D-Glucono-1,5-lactone => D-Gluconic acid. D-Glucono-1,5-lactone + H2O <=> D-Gluconic acid (R01519, EC 3.1.1.17). Catalysed by gluconolactonase: rgn (448549).
* D-Ribose <=> D-Ribose 5-phosphate. ATP + D-Ribose <=> ADP + D-Ribose 5-phosphate (R01051, EC 2.7.1.15). Catalysed by ribokinase: rbks (496800).
* alpha-D-Ribose 1-phosphate <=> D-Ribose 5-phosphate (R01057, EC 5.4.2.2, 5.4.2.7). Catalysed by phosphoglucomutase: pgm1 (407960); phosphoglucomutase / phosphopentomutase: pgm2 (549455).
* Sedoheptulose => Sedoheptulose 7-phosphate. ATP + Sedoheptulose <=> ADP + Sedoheptulose 7-phosphate (R01844, EC 2.7.1.14). Catalysed by sedoheptulokinase: shpk (100145087).
* 2-Deoxy-D-ribose 1-phosphate <=> 2-Deoxy-D-ribose 5-phosphate (R02749, EC 5.4.2.7). Catalysed by phosphoglucomutase / phosphopentomutase: pgm2.
* 2-Deoxy-D-ribose 5-phosphate <=> D-Glyceraldehyde 3-phosphate. 2-Deoxy-D-ribose 5-phosphate <=> D-Glyceraldehyde 3-phosphate + Acetaldehyde (R01066, EC 4.1.2.4). Catalysed by deoxyribose-phosphate aldolase: dera (448233).
* Deoxyribose <=> 2-Deoxy-D-ribose 5-phosphate. 2-Deoxy-D-ribose 5-phosphate + ADP <=> Deoxyribose + ATP (R02750, EC 2.7.1.15). Catalysed by ribokinase: rbks.

## Modules complete in this genome
* Pentose phosphate pathway (Pentose phosphate cycle) (M00004)
* PRPP biosynthesis, ribose-5P => PRPP (M00005)
* Pentose phosphate pathway, oxidative phase, glucose-6P => ribulose-5P (M00006)
* Pentose phosphate pathway, non-oxidative phase, fructose-6P => ribose-5P (M00007)
